MapMan bin: Protein biosynthesis > organelle machinery > plastidial ribosome > large ribosomal subunit proteome
Species: Quercus lobata
Database: MapMan bin assignment (PLAZA 5.0)
Identifier: 17.7.2.1
Parent bin: Protein biosynthesis > organelle machinery > plastidial ribosome
Child terms with annotated genes: Protein biosynthesis > organelle machinery > plastidial ribosome > large ribosomal subunit proteome > component psRPL1 (1); Protein biosynthesis > organelle machinery > plastidial ribosome > large ribosomal subunit proteome > component psRPL12 (2); Protein biosynthesis > organelle machinery > plastidial ribosome > large ribosomal subunit proteome > component psRPL13 (1); Protein biosynthesis > organelle machinery > plastidial ribosome > large ribosomal subunit proteome > component psRPL14 (1); Protein biosynthesis > organelle machinery > plastidial ribosome > large ribosomal subunit proteome > component psRPL17 (1); Protein biosynthesis > organelle machinery > plastidial ribosome > large ribosomal subunit proteome > component psRPL18 (1); Protein biosynthesis > organelle machinery > plastidial ribosome > large ribosomal subunit proteome > component psRPL19 (1); Protein biosynthesis > organelle machinery > plastidial ribosome > large ribosomal subunit proteome > component psRPL21 (1); Protein biosynthesis > organelle machinery > plastidial ribosome > large ribosomal subunit proteome > component psRPL22 (1); Protein biosynthesis > organelle machinery > plastidial ribosome > large ribosomal subunit proteome > component psRPL24 (1); Protein biosynthesis > organelle machinery > plastidial ribosome > large ribosomal subunit proteome > component psRPL27 (1); Protein biosynthesis > organelle machinery > plastidial ribosome > large ribosomal subunit proteome > component psRPL28 (1); Protein biosynthesis > organelle machinery > plastidial ribosome > large ribosomal subunit proteome > component psRPL29 (1); Protein biosynthesis > organelle machinery > plastidial ribosome > large ribosomal subunit proteome > component psRPL31 (1); Protein biosynthesis > organelle machinery > plastidial ribosome > large ribosomal subunit proteome > component psRPL34 (1); Protein biosynthesis > organelle machinery > plastidial ribosome > large ribosomal subunit proteome > component psRPL3 (1); Protein biosynthesis > organelle machinery > plastidial ribosome > large ribosomal subunit proteome > component psRPL35 (1); Protein biosynthesis > organelle machinery > plastidial ribosome > large ribosomal subunit proteome > component psPSRP5 (2); Protein biosynthesis > organelle machinery > plastidial ribosome > large ribosomal subunit proteome > component psPSRP6 (1); Protein biosynthesis > organelle machinery > plastidial ribosome > large ribosomal subunit proteome > component psRPL4 (1); Protein biosynthesis > organelle machinery > plastidial ribosome > large ribosomal subunit proteome > component psRPL5 (1); Protein biosynthesis > organelle machinery > plastidial ribosome > large ribosomal subunit proteome > component psRPL6 (1); Protein biosynthesis > organelle machinery > plastidial ribosome > large ribosomal subunit proteome > component psRPL9 (1); Protein biosynthesis > organelle machinery > plastidial ribosome > large ribosomal subunit proteome > component psRPL10 or mtRPL10 (1); Protein biosynthesis > organelle machinery > plastidial ribosome > large ribosomal subunit proteome > component psRPL11 (2)

Protein biosynthesis > organelle machinery > plastidial ribosome > large ribosomal subunit proteome > component psRPL1 (1):
- EMB3126 (Ribosomal protein L1p/L10e family)

Protein biosynthesis > organelle machinery > plastidial ribosome > large ribosomal subunit proteome > component psRPL12 (2):
- RPL12-A (ribosomal protein L12-A)
- QL02p075960

Protein biosynthesis > organelle machinery > plastidial ribosome > large ribosomal subunit proteome > component psRPL13 (1):
QL08p024701

Protein biosynthesis > organelle machinery > plastidial ribosome > large ribosomal subunit proteome > component psRPL14 (1):
- QL93p1376_0002

Protein biosynthesis > organelle machinery > plastidial ribosome > large ribosomal subunit proteome > component psRPL17 (1):
QL01p023470

Protein biosynthesis > organelle machinery > plastidial ribosome > large ribosomal subunit proteome > component psRPL18 (1):
- LOC115950795 (structural constituent of ribosome)

Protein biosynthesis > organelle machinery > plastidial ribosome > large ribosomal subunit proteome > component psRPL19 (1):
- LOC115972102 (50S ribosomal protein L19, chloroplastic)

Protein biosynthesis > organelle machinery > plastidial ribosome > large ribosomal subunit proteome > component psRPL21 (1):
RPL21C

Protein biosynthesis > organelle machinery > plastidial ribosome > large ribosomal subunit proteome > component psRPL22 (1):
- LOC115975737 (50S ribosomal protein L22, chloroplastic-like)

Protein biosynthesis > organelle machinery > plastidial ribosome > large ribosomal subunit proteome > component psRPL24 (1):
- RPL24 (Translation protein SH3-like family protein)

Protein biosynthesis > organelle machinery > plastidial ribosome > large ribosomal subunit proteome > component psRPL27 (1):
RPL27

Protein biosynthesis > organelle machinery > plastidial ribosome > large ribosomal subunit proteome > component psRPL28 (1):
- PRPL28 (Ribosomal L28 family)

Protein biosynthesis > organelle machinery > plastidial ribosome > large ribosomal subunit proteome > component psRPL29 (1):
LOC115950510

Protein biosynthesis > organelle machinery > plastidial ribosome > large ribosomal subunit proteome > component psRPL31 (1):
QL02p009087

Protein biosynthesis > organelle machinery > plastidial ribosome > large ribosomal subunit proteome > component psRPL34 (1):
- LOC115988487 (Ribosomal protein L34)

Protein biosynthesis > organelle machinery > plastidial ribosome > large ribosomal subunit proteome > component psRPL3 (1):
LOC115955430

Protein biosynthesis > organelle machinery > plastidial ribosome > large ribosomal subunit proteome > component psRPL35 (1):
- QL02p094215

Protein biosynthesis > organelle machinery > plastidial ribosome > large ribosomal subunit proteome > component psPSRP5 (2):
- LOC115951383 (50S ribosomal protein 5 alpha, chloroplastic-like)
- LOC115952467 (50S ribosomal protein 5 alpha, chloroplastic-like)

Protein biosynthesis > organelle machinery > plastidial ribosome > large ribosomal subunit proteome > component psPSRP6 (1):
- PSRP6 (plastid-specific 50S ribosomal protein 6)

Protein biosynthesis > organelle machinery > plastidial ribosome > large ribosomal subunit proteome > component psRPL4 (1):
RPL4

Protein biosynthesis > organelle machinery > plastidial ribosome > large ribosomal subunit proteome > component psRPL5 (1):
- LOC115987109 (Ribosomal L5P family protein)

Protein biosynthesis > organelle machinery > plastidial ribosome > large ribosomal subunit proteome > component psRPL6 (1):
EMB2394

Protein biosynthesis > organelle machinery > plastidial ribosome > large ribosomal subunit proteome > component psRPL9 (1):
- RPL9 (ribosomal protein L9)

Protein biosynthesis > organelle machinery > plastidial ribosome > large ribosomal subunit proteome > component psRPL10 or mtRPL10 (1):
EMB3136

Protein biosynthesis > organelle machinery > plastidial ribosome > large ribosomal subunit proteome > component psRPL11 (2):
QL09p002605, QL02p027188
